EIF5A hypusination in Pseudoatta argentina

Class: Protein modification. Proteins placed by automatic annotation (unreviewed entries).

Member: deoxyhypusine monooxygenase (EC 1.14.99.29). Genes: Nero (G6Z78_0006564, A0A836EI89)
  [eIF5A protein]-deoxyhypusine + AH2 + O2 = [eIF5A protein]-hypusine + A + H2O [RHEA:14101]
